Murein Recycling in Bacillus shacheensis HNA 14
Subsystem of EMBL GEMs Bacillus shacheensis HNA 14, a genome-scale metabolic model of Bacillus shacheensis HNA 14. It holds 14 reactions and 10 genes.
The model file names no subsystems; reactions are grouped by the subsystem or pathway that their identifiers have in BiGG, VMH, KEGG or MetaCyc, so a group may be only a fragment of its pathway.

reaction | equation | compartment | EC | gene rule | PMID
D alanine D alanine dipeptidase | D-Alanyl-D-alanine + H2O => 2 D-Alanine | periplasm | 3.4.13.22 | - | -
Murein L,D-endopeptidase (murein3px3p) (periplasm) | H2O + Two disacharide linked murein units, tripeptide crosslinked tripeptide (A2pm->A2pm) (middle of chain) => Two linked disacharide tripeptide murein units (uncrosslinked, middle of chain) | periplasm | - | WP_059103352.1 or WP_059103793.1 or WP_059105213.1 or WP_059105223.1 or WP_082676784.1 | -
Murein lytic transglycosylase (murein3p3p) (periplasm) | Two linked disacharide tripeptide murein units (uncrosslinked, middle of chain) => 2 N-Acetyl-D-glucosamine(anhydrous)N-Acetylmuramyl-tripeptide | periplasm | - | WP_059102561.1 or WP_082676389.1 | -
N-Acetyl-D-glucosamine(anhydrous)N-Acetylmuramyl-tripeptide amidase (periplasm) | N-Acetyl-D-glucosamine(anhydrous)N-Acetylmuramyl-tripeptide + H2O => L-alanine-D-glutamate-meso-2,6-diaminoheptanedioate + N-Acetyl-D-glucosamine(anhydrous)N-Acetylmuramic acid | periplasm | - | WP_059104113.1 | -
Murein L,D-endopeptidase (murein5px3p) (periplasm) | H2O + Two disacharide linked murein units, pentapeptide corsslinked tripeptide (A2pm->A2pm) (middle of chain) => Two linked disacharide pentapeptide and tripeptide murein units (uncrosslinked, middle of chain) | periplasm | - | WP_059103352.1 or WP_059103793.1 or WP_059105213.1 or WP_059105223.1 or WP_082676784.1 | -
Murein lytic transglycosylase (murein4p4p) (periplasm) | Two linked disacharide tetrapeptide murein units (uncrosslinked, middle of chain) => 2 N-Acetyl-D-glucosamine(anhydrous)N-Acetylmuramyl-tetrapeptide | periplasm | - | WP_059102561.1 or WP_082676389.1 | -
N-Acetyl-D-glucosamine(anhydrous)N-Acetylmuramyl-tetrapeptide amidase (periplasm) | N-Acetyl-D-glucosamine(anhydrous)N-Acetylmuramyl-tetrapeptide + H2O => L-alanine-D-glutamate-meso-2,6-diaminoheptanedioate-D-alanine + N-Acetyl-D-glucosamine(anhydrous)N-Acetylmuramic acid | periplasm | - | WP_059104113.1 | -
Tetrapeptide (LalaDgluMdapDala) transport via ABC system (periplasm) | ATP [cytosol] + H2O [cytosol] + L-alanine-D-glutamate-meso-2,6-diaminoheptanedioate-D-alanine [periplasm] => L-alanine-D-glutamate-meso-2,6-diaminoheptanedioate-D-alanine [cytosol] + ADP [cytosol] + H+ [cytosol] + Phosphate [cytosol] | several | - | - | -
Tetrapeptide L,D-carboxypeptidase | L-alanine-D-glutamate-meso-2,6-diaminoheptanedioate-D-alanine + H2O => L-alanine-D-glutamate-meso-2,6-diaminoheptanedioate + D-Alanine | cytosol | - | WP_059105642.1 | -
L-alanyl-gamma-D-glutamyl-meso-diaminopimelate hydrolase | L-alanine-D-glutamate-meso-2,6-diaminoheptanedioate + H2O => Meso-2,6-Diaminoheptanedioate + L-alanine-D-glutamate | cytosol | - | - | -
L-alanyl-gamma-glutamate epimerase | L-alanine-D-glutamate <=> L-alanine-L-glutamate | cytosol | 5.1.1.20 | - | -
L-alanyl-gamma-L-glutamate peptidase | L-alanine-L-glutamate + H2O => L-Alanine + L-Glutamate | cytosol | 3.4.13.18 | WP_059102887.1 | -
N-Acetyl-D-glucosamine(anhydrous)N-Acetylmuramyl-tetrapeptide L,D-carboxypeptidase (periplasmic) | N-Acetyl-D-glucosamine(anhydrous)N-Acetylmuramyl-tetrapeptide + H2O => D-Alanine + N-Acetyl-D-glucosamine(anhydrous)N-Acetylmuramyl-tripeptide | periplasm | - | - | -
Murein lytic transglycosylase (murein4p3p) (periplasm) | Two linked disacharide tetrapeptide and tripeptide murein units (uncrosslinked, middle of chain) => N-Acetyl-D-glucosamine(anhydrous)N-Acetylmuramyl-tripeptide + N-Acetyl-D-glucosamine(anhydrous)N-Acetylmuramyl-tetrapeptide | periplasm | - | WP_059102561.1 or WP_082676389.1 | -